RNA processing > RNA modification > mRNA methylation > adenosine N6-methylation > adenosine N6-methyltransferase complex
Digitaria exilis, MapMan bin assignment (PLAZA 5.0)

Identifier: 16.5.8.1.1
Parent bin: RNA processing > RNA modification > mRNA methylation > adenosine N6-methylation
Child terms with annotated genes: RNA processing > RNA modification > mRNA methylation > adenosine N6-methylation > adenosine N6-methyltransferase complex > component MTA (2); RNA processing > RNA modification > mRNA methylation > adenosine N6-methylation > adenosine N6-methyltransferase complex > component MTB (4); RNA processing > RNA modification > mRNA methylation > adenosine N6-methylation > adenosine N6-methyltransferase complex > regulatory component FIP37 (2); RNA processing > RNA modification > mRNA methylation > adenosine N6-methylation > adenosine N6-methyltransferase complex > regulatory component VIR (2)

RNA processing > RNA modification > mRNA methylation > adenosine N6-methylation > adenosine N6-methyltransferase complex > component MTA (2):
Dexi1A01G0023070, Dexi1B01G0022040

RNA processing > RNA modification > mRNA methylation > adenosine N6-methylation > adenosine N6-methyltransferase complex > component MTB (4):
Dexi9A01G0021870 Dexi9A01G0047090 Dexi9B01G0021310 Dexi9B01G0046480

RNA processing > RNA modification > mRNA methylation > adenosine N6-methylation > adenosine N6-methyltransferase complex > regulatory component FIP37 (2):
- Dexi1A01G0009360
- Dexi1B01G0009000

RNA processing > RNA modification > mRNA methylation > adenosine N6-methylation > adenosine N6-methyltransferase complex > regulatory component VIR (2):
Dexi9B01G0017720 Dexi9A01G0018050
